# Segatella copri HDD04

Carbohydrate-active enzymes of this genome, by CAZy family (locus or protein name [GenBank protein]).
Taxonomy ID: 165179
Lineage: cellular organisms; Bacteria; Pseudomonadati; FCB group; Bacteroidota/Chlorobiota group; Bacteroidota; Bacteroidia; Bacteroidales; Prevotellaceae; Segatella
Glycoside Hydrolases (GH) in 112 proteins; GlycosylTransferases (GT) in 52 proteins; Polysaccharide Lyases (PL) in 4 proteins; Carbohydrate Esterases (CE) in 12 proteins; Carbohydrate-Binding Modules (CBM) in 22 proteins

GH2
  KUA46_14115 [XAJ51172.1]
  KUA46_11825 [XAJ50747.1]
  KUA46_00940 [XAJ51724.1]
  KUA46_11155 [XAJ50624.1]
  KUA46_13305 [XAJ51024.1]
  KUA46_09980 (fragment) [XAJ50405.1]
  KUA46_15970 (fragment) [XAJ53243.1]
GH3
  KUA46_11230 [XAJ50638.1]
  KUA46_11240 (BglX) [XAJ50639.1]
  KUA46_12590 [XAJ50892.1]
  KUA46_13815 [XAJ53223.1]
  KUA46_00110 [XAJ51571.1]
  KUA46_15145 (Xyl3A) [XAJ51360.1]
GH5
  KUA46_01735 [XAJ51874.1]
  KUA46_01740 [XAJ51875.1]
  KUA46_15045 (fragment) [XAJ51341.1]
  KUA46_00090 [XAJ51567.1]
  KUA46_01745 [XAJ51876.1]
GH10
  KUA46_15075 [XAJ51346.1]
  KUA46_13785 [XAJ51110.1]
GH13
  KUA46_03055 [XAJ52126.1]
  KUA46_07705 [XAJ52984.1]
  KUA46_10980 [XAJ50590.1]
  KUA46_11420 [XAJ50670.1]
  KUA46_11535 [XAJ50690.1]
  KUA46_11425 (PulA) [XAJ50671.1]
  KUA46_03060 [XAJ52127.1]
  KUA46_06265 [XAJ52726.1]
GH13+CBM26
  KUA46_03065 [XAJ52128.1]
  KUA46_03070 [XAJ52129.1]
GH13+CBM26+CBM74
  KUA46_14025 [XAJ51156.1]
GH16
  KUA46_11870 [XAJ50756.1]
  KUA46_11210 [XAJ50634.1]
GH20
  KUA46_10190 [XAJ50443.1]
GH23
  KUA46_04835 [XAJ52459.1]
GH23+CBM50
  KUA46_08945 [XAJ50212.1]
GH24
  KUA46_15250 [XAJ51379.1]
  KUA46_05270 [XAJ52544.1]
  KUA46_00770 [XAJ51692.1]
GH25
  KUA46_05040 [XAJ52499.1]
  KUA46_04455 [XAJ52388.1]
  KUA46_04885 [XAJ53160.1]
  KUA46_09470 [XAJ50311.1]
GH26
  KUA46_01790 [XAJ51884.1]
  KUA46_01780 [XAJ51883.1]
GH26+GH5
  KUA46_01750 [XAJ51877.1]
GH27
  KUA46_08780 [XAJ53190.1]
GH28
  KUA46_01160 [XAJ51766.1]
  KUA46_13610 [XAJ51077.1]
  KUA46_07520 [XAJ52952.1]
GH28+CBM111
  KUA46_01285 [XAJ51788.1]
GH28+GH105
  KUA46_01350 [XAJ51800.1]
GH30
  KUA46_08040 [XAJ53178.1]
  KUA46_00065 [XAJ51562.1]
  KUA46_08045 [XAJ53049.1]
GH31
  KUA46_15030 [XAJ51338.1]
  KUA46_15140 [XAJ51359.1]
  KUA46_00935 [XAJ51723.1]
GH32
  KUA46_15490 [XAJ51419.1]
  KUA46_15540 [XAJ51428.1]
  KUA46_15520 [XAJ51424.1]
  KUA46_15525 [XAJ51425.1]
GH35
  KUA46_13760 [XAJ51105.1]
GH35+CBM32
  KUA46_08035 [XAJ53048.1]
GH36
  KUA46_14445 [XAJ51234.1]
  KUA46_12650 [XAJ50899.1]
GH43
  KUA46_11375 [XAJ53208.1]
  KUA46_11380 [XAJ50662.1]
  KUA46_15135 [XAJ51358.1]
  KUA46_11840 [XAJ50750.1]
  KUA46_09945 (fragment) [XAJ50398.1]
  KUA46_13790 [XAJ51111.1]
GH43+CBM32
  KUA46_08810 [XAJ50192.1]
GH43+CBM6
  KUA46_15395 [XAJ51404.1]
GH43+CBM6+GH43+CBM91
  KUA46_15400 [XAJ53238.1]
GH43+CBM91
  KUA46_15410 [XAJ51405.1]
  KUA46_15035 [XAJ51339.1]
  KUA46_01280 [XAJ51787.1]
GH51
  KUA46_11355 [XAJ50658.1]
  KUA46_11820 [XAJ50746.1]
  KUA46_03360 [XAJ52183.1]
  KUA46_07830 [XAJ53008.1]
GH53
  KUA46_14110 [XAJ51171.1]
GH57
  KUA46_01275 [XAJ51786.1]
GH63
  KUA46_15975 [XAJ51508.1]
GH67
  KUA46_13765 [XAJ51106.1]
GH73
  KUA46_05445 [XAJ52577.1]
  KUA46_10810 [XAJ50558.1]
GH73+CBM50
  KUA46_07185 [XAJ52891.1]
GH94
  KUA46_00135 [XAJ51576.1]
GH95
  KUA46_13865 [XAJ51124.1]
  KUA46_15405 [XAJ53239.1]
GH97
  KUA46_11430 [XAJ50672.1]
  KUA46_12860 [XAJ50939.1]
  KUA46_10985 [XAJ50591.1]
  KUA46_12030 [XAJ50787.1]
  KUA46_08805 [XAJ50191.1]
GH105
  KUA46_11830 [XAJ50748.1]
GH106
  KUA46_11555 [XAJ50694.1]
GH108
  KUA46_03685 [XAJ52242.1]
GH115
  KUA46_09185 [XAJ50255.1]
GH127
  KUA46_12020 [XAJ50785.1]
  KUA46_08815 [XAJ50193.1]
GH130
  KUA46_01795 [XAJ51885.1]
GH133
  KUA46_01265 [XAJ51784.1]
GH146
  KUA46_08800 [XAJ53191.1]
GH154
  KUA46_11835 [XAJ50749.1]
GHnc
  KUA46_15560 (fragment) [XAJ51432.1]
GT1
  KUA46_09395 [XAJ50296.1]
GT2
  KUA46_12855 [XAJ50938.1]
  KUA46_16395 [XAJ53329.1]
  KUA46_01110 [XAJ51758.1]
  KUA46_08340 [XAJ53106.1]
  KUA46_03235 [XAJ52160.1]
  KUA46_11670 [XAJ50717.1]
  KUA46_02180 [XAJ51959.1]
  KUA46_12515 [XAJ50878.1]
  KUA46_12830 [XAJ50933.1]
  KUA46_01485 [XAJ51824.1]
  KUA46_07400 [XAJ52930.1]
  KUA46_14265 [XAJ51201.1]
  KUA46_03005 [XAJ52116.1]
  KUA46_12560 [XAJ50886.1]
  KUA46_03255 (fragment) [XAJ52164.1]
  KUA46_11715 [XAJ50726.1]
  KUA46_16400 [XAJ53330.1]
  KUA46_03230 [XAJ53156.1]
  KUA46_12520 [XAJ50879.1]
  KUA46_04155 [XAJ52332.1]
  KUA46_12510 [XAJ50877.1]
GT3
  KUA46_07000 [XAJ52857.1]
GT4
  KUA46_16425 [XAJ53335.1]
  KUA46_12535 [XAJ50881.1]
  KUA46_02990 [XAJ53154.1]
  KUA46_12835 [XAJ50934.1]
  KUA46_03250 [XAJ52163.1]
  KUA46_03260 [XAJ52165.1]
  KUA46_11720 [XAJ50727.1]
  KUA46_01270 [XAJ51785.1]
  KUA46_16435 [XAJ53337.1]
GT5
  KUA46_02615 (fragment) [XAJ52042.1]
GT8
  KUA46_12850 [XAJ50937.1]
GT11
  KUA46_03000 [XAJ52115.1]
GT14
  KUA46_11660 [XAJ50715.1]
  KUA46_11975 [XAJ50776.1]
GT28
  KUA46_13905 (MurG) [XAJ51132.1]
GT30
  KUA46_14640 [XAJ53227.1]
GT35
  KUA46_06995 (GlgP) [XAJ52856.1]
GT51
  KUA46_02255 [XAJ51974.1]
  KUA46_08230 [XAJ53085.1]
  KUA46_02590 (MtgA) [XAJ52037.1]
GT113
  KUA46_12500 [XAJ50875.1]
GT119
  KUA46_13910 [XAJ51133.1]
  KUA46_15780 (RodA) [XAJ51471.1]
GT122
  KUA46_03265 (fragment) [XAJ52166.1]
GTnc
  KUA46_16370 [XAJ53324.1]
  KUA46_06125 [XAJ52698.1]
  KUA46_12555 [XAJ50885.1]
  KUA46_12870 [XAJ50941.1]
  KUA46_03245 [XAJ52162.1]
PL1
  KUA46_14090 [XAJ51167.1]
PL1+CBM77
  KUA46_14085 [XAJ51166.1]
PL10+CE8
  KUA46_14170 (PelA) [XAJ51182.1]
PL33
  KUA46_11965 [XAJ50774.1]
CE2
  KUA46_11285 [XAJ50648.1]
CE4
  KUA46_00820 [XAJ51702.1]
CE6+CBM48+CEnc
  KUA46_15110 [XAJ51353.1]
CE7
  KUA46_01785 [XAJ53147.1]
CE8
  KUA46_08955 [XAJ50214.1]
CE11
  KUA46_08450 [XAJ53182.1]
CE12
  KUA46_06545 [XAJ52777.1]
CE20
  KUA46_13540 [XAJ51065.1]
CEnc
  KUA46_01340 [XAJ51798.1]
  KUA46_01505 [XAJ51828.1]
CBM6+GH8
  KUA46_15125 [XAJ51356.1]
CBM20+GH77
  KUA46_11435 [XAJ50673.1]
CBM32
  KUA46_11845 [XAJ50751.1]
CBM50
  KUA46_01955 [XAJ51915.1]
  KUA46_11570 [XAJ50697.1]